One subsystem of Aeromonas_bestiarum_S25_bc25_testmultiplegenomes (TheMEMOLab/SalmonMicrobialGenomeAtlas_SMGA), a genome-scale metabolic model of Aeromonas bestiarum: 8 reactions and 11 genes.
The model file names no subsystems; reactions are grouped by the subsystem or pathway that their identifiers have in BiGG, VMH, KEGG or MetaCyc, so a group may be only a fragment of its pathway.

1. biotin synthase, EC 2.8.1.6
   2 S-Adenosyl-L-methionine + L-Cysteine + Dethiobiotin => 2 L-Methionine + L-Alanine + Biotin + 2 5'-Deoxyadenosine  (cytosol)
   Genes: Aeromonas_bestiarum_S25_bc25__testmultiplegenomes.RAST.CDS.1573

2. 3 oxo glutaryl acp methyl ester synthase
   Malonyl-[acyl-carrier protein] + Malonyl-acp-methyl-ester <=> CO2 + ACP + 3-Ketoglutaryl-ACP-methyl-ester  (cytosol)
   Genes: Aeromonas_bestiarum_S25_bc25__testmultiplegenomes.RAST.CDS.2200 or Aeromonas_bestiarum_S25_bc25__testmultiplegenomes.RAST.CDS.3924 or Aeromonas_bestiarum_S25_bc25__testmultiplegenomes.RAST.CDS.2502 or Aeromonas_bestiarum_S25_bc25__testmultiplegenomes.RAST.CDS.3927 or Aeromonas_bestiarum_S25_bc25__testmultiplegenomes.RAST.CDS.3940

3. 3 oxo glutaryl acp methyl ester reductase, EC 1.1.1.100
   H+ + NADPH + 3-Ketoglutaryl-ACP-methyl-ester <=> NADP+ + 3-Hydroxyglutaryl-ACP-methyl-ester  (cytosol)
   Genes: Aeromonas_bestiarum_S25_bc25__testmultiplegenomes.RAST.CDS.3925 or Aeromonas_bestiarum_S25_bc25__testmultiplegenomes.RAST.CDS.2500

4. RXN 11477c, EC 4.2.1.59
   3-Hydroxyglutaryl-ACP-methyl-ester => H2O + Enoylglutaryl-ACP-methyl-esters  (cytosol)
   Genes: Aeromonas_bestiarum_S25_bc25__testmultiplegenomes.RAST.CDS.3643

5. RXN 11478c, EC 1.3.1.10
   H+ + NADPH + Enoylglutaryl-ACP-methyl-esters <=> NADP+ + Glutaryl-ACP-methyl-esters  (cytosol)
   Genes: Aeromonas_bestiarum_S25_bc25__testmultiplegenomes.RAST.CDS.2914 or Aeromonas_bestiarum_S25_bc25__testmultiplegenomes.RAST.CDS.71

6. RXN 11479c, EC 2.3.1.41
   Malonyl-[acyl-carrier protein] + Glutaryl-ACP-methyl-esters => CO2 + ACP + 3-Ketopimeloyl-ACP-methyl-esters  (cytosol)
   Genes: Aeromonas_bestiarum_S25_bc25__testmultiplegenomes.RAST.CDS.2200 or Aeromonas_bestiarum_S25_bc25__testmultiplegenomes.RAST.CDS.3927 or Aeromonas_bestiarum_S25_bc25__testmultiplegenomes.RAST.CDS.3940 or Aeromonas_bestiarum_S25_bc25__testmultiplegenomes.RAST.CDS.3924

7. 3 oxo pimeloyl acp methyl ester reductase, EC 1.1.1.100
   H+ + NADPH + 3-Ketopimeloyl-ACP-methyl-esters <=> NADP+ + 3-hydroxypimeloyl-ACP-methyl-esters  (cytosol)
   Genes: Aeromonas_bestiarum_S25_bc25__testmultiplegenomes.RAST.CDS.3925 or Aeromonas_bestiarum_S25_bc25__testmultiplegenomes.RAST.CDS.2500

8. RXN 11481c, EC 4.2.1.59
   3-hydroxypimeloyl-ACP-methyl-esters => H2O + Enoylpimeloyl-ACP-methyl-esters  (cytosol)
   Genes: Aeromonas_bestiarum_S25_bc25__testmultiplegenomes.RAST.CDS.3643

Subsystem: biotin biosynthesis I